Pathway: Tyrosine metabolism - Serratia inhibens
KEGG pathway sply00350
Organism: Serratia inhibens (Prokaryotes > Bacteria > Enterobacteria > Serratia)
Derived from the reference map by orthology, which does not show that the pathway is active here.
Class: Metabolism > Amino acid metabolism

## Homoprotocatechuate degradation, homoprotocatechuate => 2-oxohept-3-enedioate (module M00533, partly present)
Step 1: 3,4-Dihydroxyphenylacetate <=> 2-Hydroxy-5-carboxymethylmuconate semialdehyde. Reaction R03303. No gene is listed for this step.
Step 2: 2-Hydroxy-5-carboxymethylmuconate semialdehyde <=> 5-Carboxymethyl-2-hydroxymuconate. 2-Hydroxy-5-carboxymethylmuconate semialdehyde + NAD+ + H2O <=> 5-Carboxymethyl-2-hydroxymuconate + NADH + H+ (R04418, EC 1.2.1.60). Catalysed by 5-carboxymethyl-2-hydroxymuconic-semialdehyde dehydrogenase: betB_1 (Q5A_002605), xylG_2 (Q5A_021800).
Step 3: 5-Carboxymethyl-2-hydroxymuconate <=> 5-Carboxy-2-oxohept-3-enedioate (R04379, EC 5.3.3.10). Catalysed by 5-carboxymethyl-2-hydroxymuconate isomerase: hpcD (Q5A_002615).
Step 4: 5-Carboxy-2-oxohept-3-enedioate => 2-Hydroxyhepta-2,4-dienedioate. 5-Carboxy-2-oxohept-3-enedioate <=> 2-Hydroxyhepta-2,4-dienedioate + CO2 (R04380, EC 4.1.1.68). Catalysed by 5-oxopent-3-ene-1,2,5-tricarboxylate decarboxylase / 2-hydroxyhepta-2,4-diene-1,7-dioate isomerase: hpcE_1 (Q5A_002595), hpcE_2 (Q5A_002600).
Step 5: 2-Hydroxyhepta-2,4-dienedioate <=> 2-Oxohept-3-enedioate. 2-Oxohept-3-enedioate <=> 2-Hydroxyhepta-2,4-dienedioate (R04134, EC 5.3.3.-). Catalysed by 5-oxopent-3-ene-1,2,5-tricarboxylate decarboxylase / 2-hydroxyhepta-2,4-diene-1,7-dioate isomerase: hpcE_1, hpcE_2.

## Further reactions
- L-Tyrosine <=> 3-(4-Hydroxyphenyl)pyruvate. L-Tyrosine + 2-Oxoglutarate <=> 3-(4-Hydroxyphenyl)pyruvate + L-Glutamate (R00734, EC 2.6.1.1, 2.6.1.57, 2.6.1.9). Catalysed by aspartate aminotransferase: aspC (Q5A_008590); histidinol-phosphate aminotransferase: hisC (Q5A_008030), hisC2 (Q5A_010500); aromatic-amino-acid transaminase: tyrB (Q5A_023185).
- 3,4-Dihydroxyphenylacetaldehyde => 3,4-Dihydroxyphenylacetate. 3,4-Dihydroxyphenylacetaldehyde + NAD+ + H2O <=> 3,4-Dihydroxyphenylacetate + NADH + H+ (R03300, EC 1.2.1.39). Catalysed by phenylacetaldehyde dehydrogenase: feaB (Q5A_004460).
- 3,4-Dihydroxyphenylacetate => Homovanillate. S-Adenosyl-L-methionine + 3,4-Dihydroxyphenylacetate <=> S-Adenosyl-L-homocysteine + Homovanillate (R03304, EC 2.1.1.6). Catalysed by catechol O-methyltransferase: Q5A_016245.
- L-Tyrosine => Tyramine. L-Tyrosine <=> Tyramine + CO2 (R00736, EC 4.1.1.25). Catalysed by tyrosine decarboxylase / aspartate 1-decarboxylase: ddc_3 (Q5A_021830).
- 4-Hydroxyphenylacetaldehyde <=> 4-Hydroxyphenylacetate. 4-Hydroxyphenylacetaldehyde + NAD+ + H2O <=> 4-Hydroxyphenylacetate + NADH + H+ (R02695, EC 1.2.1.39). Catalysed by phenylacetaldehyde dehydrogenase: feaB.
- 4-Hydroxyphenylacetate => 3,4-Dihydroxyphenylacetate. 4-Hydroxyphenylacetate + Oxygen + NADH + H+ <=> 3,4-Dihydroxyphenylacetate + NAD+ + H2O (R02698, EC 1.14.14.9). Catalysed by 4-hydroxyphenylacetate 3-monooxygenase: hpaB (Q5A_002640); flavin reductase (NADH): hpaC (Q5A_002645).
- 2-Hydroxyhepta-2,4-dienedioate => 2,4-Dihydroxyhept-2-enedioate. 2-Hydroxyhepta-2,4-dienedioate + H2O <=> 2,4-Dihydroxyhept-2-enedioate (R06897, EC 4.2.1.-). Catalysed by 2-oxo-hept-3-ene-1,7-dioate hydratase: tesE (Q5A_002620).
- 2,4-Dihydroxyhept-2-enedioate => Succinate semialdehyde. Succinate semialdehyde + Pyruvate <=> 2,4-Dihydroxyhept-2-enedioate (R01647, EC 4.1.2.52). Catalysed by 4-hydroxy-2-oxoheptanedioate aldolase: hpcH (Q5A_002625).
- Succinate semialdehyde => Succinate. Succinate semialdehyde + NAD+ + H2O <=> Succinate + NADH + H+ (R00713, EC 1.2.1.16). Catalysed by succinate-semialdehyde dehydrogenase / glutarate-semialdehyde dehydrogenase: gabD1 (Q5A_006850), araE (Q5A_013365), davD (Q5A_016100), gabD (Q5A_022445).
- Succinate semialdehyde => Succinate. Succinate semialdehyde + NADP+ + H2O <=> Succinate + NADPH + H+ (R00714, EC 1.2.1.16, 1.2.1.79). Catalysed by succinate-semialdehyde dehydrogenase / glutarate-semialdehyde dehydrogenase: gabD1, araE, davD, gabD.
- 2-Oxohept-3-enedioate => 2,4-Dihydroxyhept-2-enedioate. 2-Oxohept-3-enedioate + H2O <=> 2,4-Dihydroxyhept-2-enedioate (R04132, EC 4.2.1.-). Catalysed by 2-oxo-hept-3-ene-1,7-dioate hydratase: tesE.
- Dopamine => 3-Methoxytyramine. S-Adenosyl-L-methionine + Dopamine <=> S-Adenosyl-L-homocysteine + 3-Methoxytyramine (R04301, EC 2.1.1.6). Catalysed by catechol O-methyltransferase: Q5A_016245.
- 3,4-Dihydroxymandelate <=> 3-Methoxy-4-hydroxymandelate. S-Adenosyl-L-methionine + 3,4-Dihydroxymandelate <=> S-Adenosyl-L-homocysteine + 3-Methoxy-4-hydroxymandelate (R04887, EC 2.1.1.6). Catalysed by catechol O-methyltransferase: Q5A_016245.
- L-Noradrenaline => L-Normetanephrine. S-Adenosyl-L-methionine + L-Noradrenaline <=> S-Adenosyl-L-homocysteine + L-Normetanephrine (R02534, EC 2.1.1.6). Catalysed by catechol O-methyltransferase: Q5A_016245.
- L-Adrenaline => L-Metanephrine. S-Adenosyl-L-methionine + L-Adrenaline <=> S-Adenosyl-L-homocysteine + L-Metanephrine (R02920, EC 2.1.1.6). Catalysed by catechol O-methyltransferase: Q5A_016245.
- 3-Hydroxyphenylacetate => 3,4-Dihydroxyphenylacetate. 3-Hydroxyphenylacetate + Oxygen + NADH + H+ <=> 3,4-Dihydroxyphenylacetate + NAD+ + H2O (R03299, EC 1.14.14.9). Catalysed by 4-hydroxyphenylacetate 3-monooxygenase: hpaB; flavin reductase (NADH): hpaC.
- (R)-3-(4-Hydroxyphenyl)lactate <=> 3-(4-Hydroxyphenyl)pyruvate. (R)-3-(4-Hydroxyphenyl)lactate + NAD+ <=> 3-(4-Hydroxyphenyl)pyruvate + NADH + H+ (R03337, EC 1.1.1.237). Catalysed by hydroxycarboxylate dehydrogenase B: ybiC (Q5A_010085).
- (R)-3-(4-Hydroxyphenyl)lactate <=> 3-(4-Hydroxyphenyl)pyruvate. (R)-3-(4-Hydroxyphenyl)lactate + NADP+ <=> 3-(4-Hydroxyphenyl)pyruvate + NADPH + H+ (R03339, EC 1.1.1.237). Catalysed by hydroxycarboxylate dehydrogenase B: ybiC.
- 3,4-Dihydroxyphenylethyleneglycol <=> 3,4-Dihydroxymandelaldehyde. 3,4-Dihydroxyphenylethyleneglycol + NAD+ <=> 3,4-Dihydroxymandelaldehyde + NADH + H+ (R04880, EC 1.1.1.1). Catalysed by S-(hydroxymethyl)glutathione dehydrogenase / alcohol dehydrogenase: frmA (Q5A_007725); acetaldehyde dehydrogenase / alcohol dehydrogenase: adhE (Q5A_014100); alcohol dehydrogenase, propanol-preferring: adhT_1 (Q5A_012535).
- 3,4-Dihydroxyphenylethyleneglycol => 3-Methoxy-4-hydroxyphenylethyleneglycol. S-Adenosyl-L-methionine + 3,4-Dihydroxyphenylethyleneglycol <=> S-Adenosyl-L-homocysteine + 3-Methoxy-4-hydroxyphenylethyleneglycol (R04881, EC 2.1.1.6). Catalysed by catechol O-methyltransferase: Q5A_016245.
